MapMan bin: Coenzyme metabolism > FMN/FAD biosynthesis > riboflavin synthase (RibC)
Species: Cenchrus purpureus
Database: MapMan bin assignment (PLAZA 5.0)
Identifier: 7.10.8
Parent bin: Coenzyme metabolism > FMN/FAD biosynthesis

Genes assigned to this bin (2):
- GWHGAORA035160
- GWHGAORA013614
